XMP biosynthesis via de novo pathway in [Clostridium] hylemonae DSM 15053

Class: Purine metabolism. Proteins placed by automatic annotation (unreviewed entries).

Sub-pathway: XMP from IMP
Step 1 of 1: IMP dehydrogenase (EC 1.1.1.205). Genes: guaB (CLOHYLEM_04788, C0BY99)
  IMP + NAD(+) + H2O = XMP + NADH + H(+) [RHEA:11708]
